CDP-diacylglycerol biosynthesis in Halalkalibaculum roseum

Class: Phospholipid metabolism. Proteins placed by automatic annotation (unreviewed entries).

Sub-pathway: CDP-diacylglycerol from sn-glycerol 3-phosphate
Step 3 of 3: phosphatidate cytidylyltransferase (EC 2.7.7.41). Genes: G3570_15660 (A0A6M1T816)
  a 1,2-diacyl-sn-glycero-3-phosphate + CTP + H(+) = a CDP-1,2-diacyl-sn-glycerol + diphosphate [RHEA:16229]
